LPS core biosynthesis in Flavobacterium akiainvivens

Class: Bacterial outer membrane biogenesis. Proteins placed by automatic annotation (unreviewed entries).

Member: lipid IVA 3-deoxy-D-manno-octulosonic acid transferase (EC 2.4.99.12). Genes: AM493_11245 (A0A0M8MBC5)
  lipid IVA (E. coli) + CMP-3-deoxy-beta-D-manno-octulosonate = alpha-Kdo-(2->6)-lipid IVA (E. coli) + CMP + H(+) [RHEA:28066]
